Organism: Enterococcus phoeniculicola ATCC BAA-412. Proteins placed by automatic annotation (unreviewed entries).

Sub-pathway: 4-methyl-5-(2-phosphoethyl)-thiazole from 5-(2-hydroxyethyl)-4-methylthiazole
Step 1 of 1: hydroxyethylthiazole kinase (EC 2.7.1.50). Genes: thiM (UC3_01688, R3TSE4)
  5-(2-hydroxyethyl)-4-methylthiazole + ATP = 4-methyl-5-(2-phosphooxyethyl)-thiazole + ADP + H(+) [RHEA:24212]

Sub-pathway: thiamine phosphate from 4-amino-2-methyl-5-diphosphomethylpyrimidine and 4-methyl-5-(2-phosphoethyl)-thiazole
Step 1 of 1: thiamine phosphate synthase (EC 2.5.1.3). Genes: thiE (UC3_01690, R3WQG1)
  2-[(2R,5Z)-2-carboxy-4-methylthiazol-5(2H)-ylidene]ethyl phosphate + 4-amino-2-methyl-5-(diphosphooxymethyl)pyrimidine + 2 H(+) = thiamine phosphate + CO2 + diphosphate [RHEA:47844]
  4-methyl-5-(2-phosphooxyethyl)-thiazole + 4-amino-2-methyl-5-(diphosphooxymethyl)pyrimidine + H(+) = thiamine phosphate + diphosphate [RHEA:22328]
  2-(2-carboxy-4-methylthiazol-5-yl)ethyl phosphate + 4-amino-2-methyl-5-(diphosphooxymethyl)pyrimidine + 2 H(+) = thiamine phosphate + CO2 + diphosphate [RHEA:47848]

Not placed at a step:
Member: tRNA uracil 4-sulfurtransferase (EC 2.8.1.4). Genes: thiI (UC3_00301, R3X3Y2)
  [ThiI sulfur-carrier protein]-S-sulfanyl-L-cysteine + a uridine in tRNA + 2 reduced [2Fe-2S]-[ferredoxin] + ATP + H(+) = [ThiI sulfur-carrier protein]-L-cysteine + a 4-thiouridine in tRNA + 2 oxidized [2Fe-2S]-[ferredoxin] + AMP + diphosphate [RHEA:24176]
  [ThiS sulfur-carrier protein]-C-terminal Gly-Gly-AMP + S-sulfanyl-L-cysteinyl-[cysteine desulfurase] + AH2 = [ThiS sulfur-carrier protein]-C-terminal-Gly-aminoethanethioate + L-cysteinyl-[cysteine desulfurase] + A + AMP + 2 H(+) [RHEA:43340]
Member: aminopyrimidine aminohydrolase (EC 3.5.99.2). Genes: UC3_01687 (R3W9C3)
  4-amino-5-aminomethyl-2-methylpyrimidine + H2O = 4-amino-5-hydroxymethyl-2-methylpyrimidine + NH4(+) [RHEA:31799]
  thiamine + H2O = 5-(2-hydroxyethyl)-4-methylthiazole + 4-amino-5-hydroxymethyl-2-methylpyrimidine + H(+) [RHEA:17509]

Pathway: thiamine diphosphate biosynthesis (cofactor biosynthesis) in Enterococcus phoeniculicola ATCC BAA-412.
